A KEGG organism pathway
Organism: Streptomyces ambofaciens (Prokaryotes > Bacteria > Actinomycetota > Streptomyces)
The steps and any description are KEGG's general ones. This genome's genes are matched to them by orthology.

## Reactions
- L-Glutamate => gamma-L-Glutamyl-L-cysteine. ATP + L-Glutamate + L-Cysteine <=> ADP + Orthophosphate + gamma-L-Glutamyl-L-cysteine (R00894, EC 6.3.2.2). Catalysed by glutamate---cysteine ligase: SAM23877_6630; glutamate---cysteine ligase / carboxylate-amine ligase: SAM23877_0877.
- 5-Oxoproline => L-Glutamate. ATP + 5-Oxoproline + 2 H2O <=> ADP + Orthophosphate + L-Glutamate (R00251, EC 3.5.2.9). Catalysed by 5-oxoprolinase (ATP-hydrolysing) subunit A: ybgL (SAM23877_7047).
- Glutathione => Glutathione disulfide. Hydrogen peroxide + 2 Glutathione <=> Glutathione disulfide + 2 H2O (R00274, EC 1.11.1.9). Catalysed by glutathione peroxidase: btuE (SAM23877_3284).
- Glutathione => Cys-Gly + L-Glutamate. Glutathione + H2O <=> Cys-Gly + L-Glutamate (R00494, EC 3.4.19.13). Catalysed by gamma-glutamyltranspeptidase / glutathione hydrolase: SAM23877_6022, SAM23877_6042.
- Cys-Gly => Glycine + L-Cysteine. Cys-Gly + H2O <=> L-Cysteine + Glycine (R00899, EC 3.4.11.1, 3.4.11.2). Catalysed by leucyl aminopeptidase: pepA (SAM23877_2274); aminopeptidase N: pepN (SAM23877_2685), pepN (SAM23877_2692), pepN (SAM23877_2104).
- Glutathione + L-Amino acid => (5-L-Glutamyl)-L-amino acid + Cys-Gly. Glutathione + L-Amino acid <=> Cys-Gly + (5-L-Glutamyl)-L-amino acid (R01262, EC 2.3.2.2). Catalysed by gamma-glutamyltranspeptidase / glutathione hydrolase: SAM23877_6022, SAM23877_6042.
- R-S-Glutathione => R-S-Cysteinylglycine + L-Glutamate. R-S-Glutathione + H2O <=> R-S-Cysteinylglycine + L-Glutamate (R03916, EC 2.3.2.2). Catalysed by gamma-glutamyltranspeptidase / glutathione hydrolase: SAM23877_6022, SAM23877_6042.
- R-S-Cysteinylglycine => S-Substituted L-cysteine + Glycine. R-S-Cysteinylglycine + H2O <=> S-Substituted L-cysteine + Glycine (R04951, EC 3.4.11.1, 3.4.11.2). Catalysed by leucyl aminopeptidase: pepA; aminopeptidase N: pepN.
- NADP+ => NADPH. Isocitrate + NADP+ <=> 2-Oxoglutarate + CO2 + NADPH + H+ (R00267, EC 1.1.1.42). Catalysed by isocitrate dehydrogenase: icd (SAM23877_6536).
- NADP+ => NADPH. 6-Phospho-D-gluconate + NADP+ <=> D-Ribulose 5-phosphate + CO2 + NADPH + H+ (R01528, EC 1.1.1.44). Catalysed by 6-phosphogluconate dehydrogenase: gnd (SAM23877_6579), yqeC (SAM23877_6317), yqeC (SAM23877_3781).
- NADP+ => NADPH. beta-D-Glucose 6-phosphate + NADP+ <=> D-Glucono-1,5-lactone 6-phosphate + NADPH + H+ (R02736, EC 1.1.1.363, 1.1.1.49). Catalysed by glucose-6-phosphate 1-dehydrogenase: zwf (SAM23877_2007), zwf (SAM23877_6320).
- Putrescine => Spermidine. S-Adenosylmethioninamine + Putrescine <=> 5'-Methylthioadenosine + Spermidine (R01920, EC 2.5.1.16). Catalysed by spermidine synthase: speE (SAM23877_7155), speE (SAM23877_3965).
- Cadaverine => Aminopropylcadaverine. S-Adenosylmethioninamine + Cadaverine <=> 5'-Methylthioadenosine + Aminopropylcadaverine (R08359, EC 2.5.1.16). Catalysed by spermidine synthase: speE.

The pathway described above: Glutathione metabolism - Streptomyces ambofaciens
KEGG pathway samb00480
Class: Metabolism > Metabolism of other amino acids
